One subsystem of EMBL GEMs Idiomarina atlantica MCCC 1A10513, a genome-scale metabolic model of Idiomarina atlantica MCCC 1A10513: 7 reactions and 4 genes.
The model file names no subsystems; reactions are grouped by the subsystem or pathway that their identifiers have in BiGG, VMH, KEGG or MetaCyc, so a group may be only a fragment of its pathway.

1. Dihydroxy acid dehydratase  2 3 dihydroxy 3 methylpentanoate
   (R)-2,3-Dihydroxy-3-methylpentanoate => H2O + R 2 Oxo 3 methylpentanoate  (cytosol)

2. Isoleucine dehydrogenase, EC 1.4.1.20, 1.4.1.9
   H2O + L-Isoleucine + NAD+ <=> H+ + NADH + Ammonium + R 2 Oxo 3 methylpentanoate  (cytosol)
   Genes: WP_034729327.1

3. Histidinol phosphate transaminase, EC 2.6.1.9
   L-Glutamate + 3-(Imidazol-4-yl)-2-oxopropyl phosphate => 2-Oxoglutarate + H+ + L-Histidinol phosphate  (cytosol)
   Genes: WP_034729625.1

4. Ornithine carbamoyltransferase, EC 2.1.3.3
   Carbamoyl phosphate + L Ornithine <=> L-Citrulline + H+ + Phosphate  (cytosol)
   Genes: WP_034730449.1

5. O succinylhomoserine lyase  methanethiol, EC 4.2.99.9
   O-Succinyl-L-homoserine + Methanethiol => H+ + L-Methionine + Succinate  (cytosol)

6. L methionine S oxide reductase  H2O2
   Hydrogen peroxide + L-Methionine => H2O + L Methionine S oxide  (cytosol)
   Genes: WP_034729596.1

7. L methionine S oxide reductase  trdrd, EC 1.8.4.13, 1.8.4.14
   Reduced thioredoxin + L Methionine S oxide => H2O + L-Methionine + Oxidized thioredoxin  (cytosol)
   Genes: WP_034729596.1

Subsystem: Amino acids and related molecules